Target: A0A8I5Y846
Organism: Rattus norvegicus (translated from human by orthology)
Evidence: text mining, prediction, high-throughput screens or automatic expansion of pathway diagrams; not curated as such by hand
Identifier: A0A8I5Y846

Text-mined or predicted regulation:
Runx1 regulates transcription of A0A8I5Y846 [PAZAR, DoRothEA confidence D; PMID 20019798]
Transcription factors without a cited paper, each regulates transcription of A0A8I5Y846: A0A8I5ZMQ8, Egr1, Ets1, Foxa1, Tal1, Tfap2c [PAZAR, DoRothEA confidence D]